Organism: Brachypodium distachyon
Source: MapMan bin assignment (PLAZA 5.0)

Genes assigned to this bin (1):
- LOC100838991 (ELF3-like protein 2)

MapMan bin: RNA biosynthesis > transcriptional regulation > transcription factor (ELF3)
Identifier: 15.5.27
Parent bin: RNA biosynthesis > transcriptional regulation
